FMN biosynthesis in Streptomyces scabiei 87.22

Class: Cofactor biosynthesis. Proteins placed by automatic annotation (unreviewed entries).

Sub-pathway: FMN from riboflavin (ATP route)
Step 1 of 1: riboflavin kinase (EC 2.7.1.26); FAD synthase (EC 2.7.7.2). Genes: SCAB_25301 (C9Z245)
  riboflavin + ATP = FMN + ADP + H(+) [RHEA:14357]
  FMN + ATP + H(+) = FAD + diphosphate [RHEA:17237]
